Pathway: Two-component system - Pseudomonas marginalis
KEGG pathway pmab02020
Organism: Pseudomonas marginalis (Prokaryotes > Bacteria > other Gammaproteobacteria > Pseudomonas)
Projected from a reference pathway through KEGG orthologs, so not all of it need apply to this organism.
Only part of this genome's gene assignments is listed here.
Class: Environmental Information Processing > Signal transduction

Interactions and regulation (reference wiring, genes placed by orthology)
Orthophosphate is linked to phoR (relation type not given).
phoR activates phoB by phosphorylation.
creC activates creB by phosphorylation.
csrA induces expression of U0037_18865 [barA].
U0037_18865 [barA] activates uvrY by phosphorylation.
Copper is linked to U0037_04825 [cusS] (relation type not given).
Nitrogen is linked to glnL (relation type not given).
glnL activates ntrC by phosphorylation.
ntrC induces expression of glnA/U0037_10855 [glnA].
Succinate/(S)-Malate/L-Aspartate is linked to U0037_01440 [dctB] (relation type not given).
U0037_01440 [dctB] activates U0037_24795 [dctD] by phosphorylation.
U0037_24795 [dctD] induces expression of U0037_15325 [dctA].
U0037_28895 [pilI] activates pilG and pilH by phosphorylation.
The complex of U0037_22140 [cheA]/U0037_25515 [cheA] + U0037_03525 [mcp]/U0037_04045 [mcp] activates U0037_25490 [cheB] by phosphorylation.
U0037_25490 [cheB] inhibits U0037_03525 [mcp]/U0037_04045 [mcp] by demethylation.
U0037_08675 [sagS] activates U0037_22235 [hptB] by phosphorylation.
flgM inhibits fliA.

Genes
ccoN (U0037_22815): cytochrome-c oxidase, cbb3-type subunit I [K00404; EC 7.1.1.9]
ccoO (U0037_22840): cytochrome-c oxidase, cbb3-type subunit II [K00405]
ccoP (U0037_22830): cytochrome c oxidase cbb3-type subunit III [K00406]
ccoP (U0037_22850): cytochrome c oxidase cbb3-type subunit III [K00406]
U0037_22845: CcoQ/FixQ family Cbb3-type cytochrome c oxidase assembly chaperone [K00407]
petA (U0037_04250): ubiquinol-cytochrome c reductase iron-sulfur subunit [K00411; EC 7.1.1.8]
cydB (U0037_09535): cytochrome bd ubiquinol oxidase subunit II [K00426; EC 7.1.1.7]
cydB (U0037_26835): cytochrome bd ubiquinol oxidase subunit II [K00426; EC 7.1.1.7]
U0037_15155: acetyl-CoA C-acyltransferase [K00626; EC 2.3.1.9]
U0037_16480: thiolase family protein [K00626; EC 2.3.1.9]
U0037_11525: glycoside hydrolase family 68 protein [K00692; EC 2.4.1.10]
U0037_06335: [protein-PII] uridylyltransferase [K00990; EC 2.7.7.59]
glsB (U0037_17930): glutaminase [K01425; EC 3.5.1.2]
ampC (U0037_17340): beta-lactamase class C [K01467; EC 3.5.2.6]
kdpF (U0037_08365): potassium-transporting ATPase KdpF subunit [K01545]
kdpA (U0037_08370): potassium-transporting ATPase potassium-binding subunit [K01546]
kdpB (U0037_08375): potassium-transporting ATPase ATP-binding subunit [K01547; EC 7.2.2.6]
kdpC (U0037_08380): potassium-transporting ATPase KdpC subunit [K01548]
glnA (U0037_01745): type I glutamate--ammonia ligase [K01915; EC 6.3.1.2]
U0037_10855: glutamine synthetase family protein [K01915; EC 6.3.1.2]
U0037_19390: phosphate ABC transporter substrate-binding/OmpA family protein [K02040]
cpaB (U0037_03220): pilus assembly protein CpaB [K02279]
dnaA (U0037_00005): chromosomal replication initiator protein [K02313]
flgM (U0037_23705): negative regulator of flagellin synthesis FlgM [K02398]
fliA (U0037_22155): RNA polymerase sigma factor FliA [K02405]
U0037_22315: flagellin [K02406]
pilG (U0037_28905): twitching motility two-component system response regulator PilG [K02657]
pilH (U0037_28900): twitching motility two-component system response regulator PilH [K02658]
U0037_28895: chemotaxis protein CheW [K02659]
U0037_03525: PAS domain-containing methyl-accepting chemotaxis protein [K03406]
U0037_04045: methyl-accepting chemotaxis protein [K03406]
U0037_22140: chemotaxis protein CheA [K03407; EC 2.7.13.3]
U0037_25515: chemotaxis protein CheA [K03407; EC 2.7.13.3]
U0037_25490: chemotaxis response regulator protein-glutamate methylesterase [K03412; EC 3.1.1.61, 3.5.1.44]
csrA (U0037_20855): carbon storage regulator [K03563]
csrA (U0037_21705): carbon storage regulator [K03563]
csrA (U0037_23765): carbon storage regulator [K03563]
uraH (U0037_01005): 5-hydroxyisourate hydrolase [K07127; EC 3.5.2.17]
uraH (U0037_21865): 5-hydroxyisourate hydrolase [K07127; EC 3.5.2.17]
msrP (U0037_26175): methionine sulfoxide reductase catalytic subunit [K07147; EC 1.8.-.-]
U0037_05230: FecR family protein [K07165]
U0037_07015: FecR domain-containing protein [K07165]
U0037_12105: DUF4880 domain-containing protein [K07165]
U0037_13950: DUF4880 domain-containing protein [K07165]
U0037_29135: FecR family protein [K07165]
phoR (U0037_30335): two-component system, OmpR family, phosphate regulon sensor histidine kinase PhoR [K07636; EC 2.7.13.3]
creC (U0037_28350): two-component system, OmpR family, sensor histidine kinase CreC [K07641; EC 2.7.13.3]
baeS (U0037_20590): two-component system, OmpR family, sensor histidine kinase BaeS [K07642; EC 2.7.13.3]
U0037_04825: heavy metal sensor histidine kinase [K07644; EC 2.7.13.3]
phoB (U0037_30330): two-component system, OmpR family, phosphate regulon response regulator PhoB [K07657]
ompR (U0037_01310): two-component system, OmpR family, phosphate regulon response regulator OmpR [K07659]
creB (U0037_28355): two-component system, OmpR family, catabolic regulation response regulator CreB [K07663]
U0037_18865: response regulator [K07678; EC 2.7.13.3]
uvrY (U0037_10995): two-component system, NarL family, invasion response regulator UvrY [K07689]
glnL (U0037_01725): two-component system, NtrC family, nitrogen regulation sensor histidine kinase GlnL [K07708; EC 2.7.13.3]
ntrC (U0037_01720): two-component system, NtrC family, nitrogen regulation response regulator GlnG [K07712]
U0037_13770: MdtB/MuxB family multidrug efflux RND transporter permease subunit [K07788]
U0037_07545: cache domain-containing protein [K08738]
U0037_01440: ATP-binding protein [K10125; EC 2.7.13.3]
U0037_24795: sigma-54 dependent transcriptional regulator [K10126]
U0037_15325: dicarboxylate/amino acid:cation symporter [K11103]
U0037_25655: ATP-binding protein [K11354; EC 2.7.13.3]
U0037_19750: TRAP transporter substrate-binding protein [K11688]
U0037_17350: TRAP transporter small permease [K11689]
mprF (U0037_25020): phosphatidylglycerol lysyltransferase [K14205; EC 2.3.2.3]
msrQ (U0037_26170): methionine sulfoxide reductase heme-binding subunit [K17247]
U0037_08675: response regulator [K20973; EC 2.7.13.3]
U0037_22235: Hpt domain-containing protein [K20976]
U0037_30790: sigma-70 family RNA polymerase sigma factor [K23514]
